Phospholipid metabolism in Mycoplasma putrefaciens KS1

Class: Lipid metabolism. Proteins placed by automatic annotation (unreviewed entries).

Member: acyl phosphate:glycerol-3-phosphate acyltransferase (EC 2.3.1.275). Genes: plsY (MPUT_0449, A0A7U3ZSR2)
  an acyl phosphate + sn-glycerol 3-phosphate = a 1-acyl-sn-glycero-3-phosphate + phosphate [RHEA:34075]
Member: phosphate acyltransferase (EC 2.3.1.274). Genes: plsX (MPUT_0222, A0A7U3ZSD0)
  a fatty acyl-[ACP] + phosphate = an acyl phosphate + holo-[ACP] [RHEA:42292]
